Protoporphyrin-IX biosynthesis in Xenorhabdus khoisanae

Class: Porphyrin-containing compound metabolism. Proteins placed by automatic annotation (unreviewed entries).

Sub-pathway: 5-aminolevulinate from L-glutamyl-tRNA(Glu)
Step 1 of 2: glutamyl-tRNA reductase (EC 1.2.1.70). Genes: hemA (AB204_17840, A0A0J5FNE3)
  (S)-4-amino-5-oxopentanoate + tRNA(Glu) + NADP(+) = L-glutamyl-tRNA(Glu) + NADPH + H(+) [RHEA:12344]
Step 2 of 2: glutamate-1-semialdehyde 2,1-aminomutase (EC 5.4.3.8). Genes: hemL (AB204_11655, A0A0J5INZ7)
  (S)-4-amino-5-oxopentanoate = 5-aminolevulinate [RHEA:14265]

Sub-pathway: 5-aminolevulinate from glycine
Step 1 of 1: 5-aminolevulinate synthase (EC 2.3.1.37). Genes: AB204_18705 (A0A0J5IKC8)
  succinyl-CoA + glycine + H(+) = 5-aminolevulinate + CO2 + CoA [RHEA:12921]

Sub-pathway: coproporphyrinogen-III from 5-aminolevulinate
Step 1 of 4: porphobilinogen synthase (EC 4.2.1.24). Genes: AB204_02775 (A0A0J5FWJ3)
  2 5-aminolevulinate = porphobilinogen + 2 H2O + H(+) [RHEA:24064]
Step 2 of 4: hydroxymethylbilane synthase (EC 2.5.1.61). Genes: hemC (AB204_08015, A0A0J5FU33)
  4 porphobilinogen + H2O = hydroxymethylbilane + 4 NH4(+) [RHEA:13185]
Step 3 of 4: uroporphyrinogen-III synthase (EC 4.2.1.75). Genes: AB204_08010 (A0A0J5FTQ2)
  hydroxymethylbilane = uroporphyrinogen III + H2O [RHEA:18965]
Step 4 of 4: uroporphyrinogen decarboxylase (EC 4.1.1.37). Genes: hemE (AB204_19100, A0A0J5FNN0)
  uroporphyrinogen III + 4 H(+) = coproporphyrinogen III + 4 CO2 [RHEA:19865]

Sub-pathway: protoporphyrinogen-IX from coproporphyrinogen-III (AdoMet route)
Step 1 of 1: coproporphyrinogen dehydrogenase (EC 1.3.98.3). Genes: AB204_14370 (A0A0J5FQ14)
  coproporphyrinogen III + 2 S-adenosyl-L-methionine = protoporphyrinogen IX + 2 5'-deoxyadenosine + 2 L-methionine + 2 CO2 [RHEA:15425]

Sub-pathway: protoporphyrinogen-IX from coproporphyrinogen-III (O2 route)
Step 1 of 1: coproporphyrinogen oxidase (EC 1.3.3.3). Genes: hemF (AB204_01245, A0A0J5FXE6)
  coproporphyrinogen III + O2 + 2 H(+) = protoporphyrinogen IX + 2 CO2 + 2 H2O [RHEA:18257]

Sub-pathway: protoporphyrin-IX from protoporphyrinogen-IX
Step 1 of 1: protoporphyrinogen IX dehydrogenase (quinone) (EC 1.3.5.3). Genes: hemG (AB204_02730, A0A0J5FWL0)
  protoporphyrinogen IX + 3 a quinone = protoporphyrin IX + 3 a quinol [RHEA:65032]
  protoporphyrinogen IX + 3 a ubiquinone = protoporphyrin IX + 3 a ubiquinol [RHEA:63936]
  protoporphyrinogen IX + 3 a menaquinone = protoporphyrin IX + 3 a menaquinol [RHEA:27409]
